Butanoate metabolism in Mycoplasma agassizii ATCC 700616
Subsystem of EMBL GEMs Mycoplasma agassizii ATCC 700616, a genome-scale metabolic model of Mycoplasma agassizii ATCC 700616. It holds 3 reactions and 1 gene.
The model file names no subsystems; reactions are grouped by the subsystem or pathway that their identifiers have in BiGG, VMH, KEGG or MetaCyc, so a group may be only a fragment of its pathway.

1. Butyrate kinase (BUTKr), EC 2.7.2.7
   ATP + Butyrate (n-C4:0) -> ADP + Butanoyl phosphate  (cytosol)

2. Phosphate butyryltransferase (PBUTT), EC 2.3.1.19
   Butanoyl-CoA + Phosphate <-> CoA + Butanoyl phosphate  (cytosol)
   Genes: WP_084232345.1

3. HCO3 equilibration reaction (HCO3E), EC 4.2.1.1
   CO2 + H2O <-> H+ + Bicarbonate  (cytosol)
   Genes: none (spontaneous)